Organism: Magnolia biondii
Source: MapMan bin assignment (PLAZA 5.0)

Genes assigned to this bin (1):
- MBI18_g07570_MAGBIO

MapMan bin: Photosynthesis > photophosphorylation > ATP synthase complex > membrane CF0 subcomplex > subunit b_
Identifier: 1.1.9.1.3
Parent bin: Photosynthesis > photophosphorylation > ATP synthase complex > membrane CF0 subcomplex
